RNA processing > RNA 3'-end processing > mRNA polyadenylation > Cleavage and Polyadenylation Specificity Factor (CPSF) complex > component CPSF30/Yth1
Magnolia biondii, MapMan bin assignment (PLAZA 5.0)

Identifier: 16.3.1.2.5
Parent bin: RNA processing > RNA 3'-end processing > mRNA polyadenylation > Cleavage and Polyadenylation Specificity Factor (CPSF) complex

Genes assigned to this bin (1):
- MBI18_g10583_MAGBIO
